Methane metabolism - Desulfolutivibrio sulfodismutans
KEGG pathway dsd00680
Organism: Desulfolutivibrio sulfodismutans (Prokaryotes > Bacteria > Thermodesulfobacteriota > Desulfolutivibrio)
The steps and any description are KEGG's general ones. This genome's genes are matched to them by orthology.
Class: Metabolism > Energy metabolism

[Serine biosynthesis, glycerate-3P => serine (module M00020, partly present)]
(1) 3-Phospho-D-glycerate => 3-Phosphonooxypyruvate. 3-Phospho-D-glycerate + NAD+ <=> 3-Phosphonooxypyruvate + NADH + H+ (R01513, EC 1.1.1.95). Catalysed by D-3-phosphoglycerate dehydrogenase / 2-oxoglutarate reductase: GD606_16280.
(2) 3-Phosphonooxypyruvate => O-Phospho-L-serine. Reaction R04173. No gene is listed for this step.
(3) O-Phospho-L-serine => L-Serine. O-Phospho-L-serine + H2O <=> L-Serine + Orthophosphate (R00582, EC 3.1.3.3). Catalysed by phosphoserine phosphatase: serB (GD606_17760).

[Formaldehyde assimilation, xylulose monophosphate pathway (module M00344, partly present)]
(1) Formaldehyde => Glycerone. Reaction R01440. No gene is listed for this step.
(2) Glycerone => Glycerone phosphate. Reaction R01011. No gene is listed for this step.
(3) Glycerone phosphate <=> D-Fructose 1,6-bisphosphate. D-Fructose 1,6-bisphosphate <=> Glycerone phosphate + D-Glyceraldehyde 3-phosphate (R01068, EC 4.1.2.13). Catalysed by fructose-bisphosphate aldolase, class II: GD606_17320; fructose-bisphosphate aldolase, class I: GD606_00255, GD606_13640; fructose-bisphosphate aldolase / 2-amino-3,7-dideoxy-D-threo-hept-6-ulosonate synthase: GD606_01860, GD606_15915.
(4) D-Fructose 1,6-bisphosphate => D-Fructose 6-phosphate. D-Fructose 1,6-bisphosphate + H2O <=> D-Fructose 6-phosphate + Orthophosphate (R00762, EC 3.1.3.11). Catalysed by fructose-1,6-bisphosphatase II: glpX (GD606_05415); fructose-1,6-bisphosphatase I: GD606_02135.

[Further reactions]
- Glycine => L-Serine. 5,10-Methylenetetrahydrofolate + Glycine + H2O <=> Tetrahydrofolate + L-Serine (R00945, EC 2.1.2.1). Catalysed by glycine hydroxymethyltransferase: GD606_05700, GD606_16485.
- 2-Phospho-D-glycerate <=> Phosphoenolpyruvate. 2-Phospho-D-glycerate <=> Phosphoenolpyruvate + H2O (R00658, EC 4.2.1.11). Catalysed by enolase 1/2/3: GD606_00370.
- CO2 => Formylmethanofuran. Formylmethanofuran + 2 Oxidized ferredoxin + H2O <=> Methanofuran + 2 Reduced ferredoxin + CO2 + 2 H+ (R03015, EC 1.2.7.12). Catalysed by formylmethanofuran dehydrogenase subunit E: GD606_10620, GD606_11360.
- Coenzyme M 7-mercaptoheptanoylthreonine-phosphate heterodisulfide => Coenzyme B + Coenzyme M. Coenzyme B + Coenzyme M + 2 Oxidized ferredoxin <=> Coenzyme M 7-mercaptoheptanoylthreonine-phosphate heterodisulfide + 2 Reduced ferredoxin + 2 H+ (R11931, EC 1.8.7.3). Catalysed by heterodisulfide reductase subunit A2: GD606_02340, GD606_02915, GD606_06805, GD606_07850, GD606_11685, GD606_11700; heterodisulfide reductase subunit B2: GD606_06815, GD606_11675; heterodisulfide reductase subunit C2: GD606_02350, GD606_06810, GD606_11680.
- Coenzyme M 7-mercaptoheptanoylthreonine-phosphate heterodisulfide => Coenzyme B + Coenzyme M. Coenzyme B + Coenzyme M + 2 Coenzyme F420 + 2 Reduced ferredoxin + 2 H+ <=> Coenzyme M 7-mercaptoheptanoylthreonine-phosphate heterodisulfide + 2 Reduced coenzyme F420 + 2 Oxidized ferredoxin (R11928, EC 1.8.98.4). Catalysed by heterodisulfide reductase subunit A2: GD606_02340, GD606_02915, GD606_06805, GD606_07850, GD606_11685, GD606_11700; heterodisulfide reductase subunit B2: GD606_06815, GD606_11675; heterodisulfide reductase subunit C2: GD606_02350, GD606_06810, GD606_11680.
- Coenzyme M 7-mercaptoheptanoylthreonine-phosphate heterodisulfide => Coenzyme B + Coenzyme M. Coenzyme B + Coenzyme M + 2 Reduced ferredoxin + 2 H+ <=> Coenzyme M 7-mercaptoheptanoylthreonine-phosphate heterodisulfide + 2 Oxidized ferredoxin + 2 Hydrogen (R11943, EC 1.8.98.5). Catalysed by heterodisulfide reductase subunit A2: GD606_02340, GD606_02915, GD606_06805, GD606_07850, GD606_11685, GD606_11700; heterodisulfide reductase subunit B2: GD606_06815, GD606_11675; heterodisulfide reductase subunit C2: GD606_02350, GD606_06810, GD606_11680; F420-non-reducing hydrogenase large subunit: GD606_02930; F420-non-reducing hydrogenase iron-sulfur subunit: GD606_00180, GD606_02330, GD606_02920, GD606_07845, GD606_11695; F420-non-reducing hydrogenase small subunit: GD606_02925.
- Coenzyme M 7-mercaptoheptanoylthreonine-phosphate heterodisulfide => Coenzyme B + Coenzyme M. Coenzyme B + Coenzyme M + 2 Reduced ferredoxin + 2 CO2 + 2 H+ <=> Coenzyme M 7-mercaptoheptanoylthreonine-phosphate heterodisulfide + 2 Oxidized ferredoxin + 2 Formate (R11944, EC 1.8.98.6). Catalysed by heterodisulfide reductase subunit A2: GD606_02340, GD606_02915, GD606_06805, GD606_07850, GD606_11685, GD606_11700; heterodisulfide reductase subunit B2: GD606_06815, GD606_11675; heterodisulfide reductase subunit C2: GD606_02350, GD606_06810, GD606_11680; F420-non-reducing hydrogenase iron-sulfur subunit: GD606_00180, GD606_02330, GD606_02920, GD606_07845, GD606_11695.
- Acetate <=> Acetyl phosphate. ATP + Acetate <=> ADP + Acetyl phosphate (R00315, EC 2.7.2.1). Catalysed by acetate kinase: GD606_05850.
- Acetyl phosphate <=> Acetyl-CoA. Acetyl-CoA + Orthophosphate <=> CoA + Acetyl phosphate (R00230, EC 2.3.1.8). Catalysed by phosphate acetyltransferase: GD606_05855.
- Acetate <=> Acetyl-CoA. ATP + Acetate + CoA <=> AMP + Diphosphate + Acetyl-CoA (R00235, EC 6.2.1.1). Catalysed by acetyl-CoA synthetase: GD606_02315, acs (GD606_05105), acs (GD606_14710).
- (5-Formylfuran-3-yl)methyl phosphate => [5-(Aminomethyl)furan-3-yl]methyl phosphate. (5-Formylfuran-3-yl)methyl phosphate + L-Alanine <=> [5-(Aminomethyl)furan-3-yl]methyl phosphate + Pyruvate (R11038, EC 2.6.1.108). Catalysed by (5-formylfuran-3-yl)methyl phosphate transaminase: GD606_15175.
- (2R)-O-Phospho-3-sulfolactate => (2R)-3-Sulfolactate. (2R)-O-Phospho-3-sulfolactate + H2O <=> (2R)-3-Sulfolactate + Orthophosphate (R05789, EC 3.1.3.71). Catalysed by 2-phosphosulfolactate phosphatase: GD606_14055.
- D-Fructose 6-phosphate => D-Fructose 1,6-bisphosphate. ATP + D-Fructose 6-phosphate <=> ADP + D-Fructose 1,6-bisphosphate (R00756, EC 2.7.1.11). Catalysed by 6-phosphofructokinase 1: GD606_09655, GD606_17155.
- CO2 <=> CO. CO + H2O + 2 Oxidized ferredoxin <=> CO2 + 2 Reduced ferredoxin + 2 H+ (R07157, EC 1.2.7.4). Catalysed by anaerobic carbon-monoxide dehydrogenase iron sulfur subunit: GD606_18535; anaerobic carbon-monoxide dehydrogenase catalytic subunit: cooS (GD606_18530).
- L-Serine => 5,10-Methylenetetrahydromethanopterin. L-Serine + 5,6,7,8-Tetrahydromethanopterin <=> 5,10-Methylenetetrahydromethanopterin + Glycine + H2O (R09099, EC 2.1.2.1). Catalysed by glycine hydroxymethyltransferase: GD606_05700, GD606_16485.
- 2-Phospho-D-glycerate <=> 3-Phospho-D-glycerate (R01518, EC 5.4.2.11, 5.4.2.12). Catalysed by 2,3-bisphosphoglycerate-dependent phosphoglycerate mutase: gpmA (GD606_00510); 2,3-bisphosphoglycerate-independent phosphoglycerate mutase: GD606_01410; 2,3-bisphosphoglycerate-independent phosphoglycerate mutase: GD606_04420, apgM (GD606_05790).
- Formate => CO2. Formate + NAD+ <=> H+ + CO2 + NADH (R00519, EC 1.17.1.9). Catalysed by formate dehydrogenase major subunit: fdnG (GD606_01435), fdnG (GD606_07555), fdnG (GD606_18390); formate dehydrogenase iron-sulfur subunit: GD606_01440, GD606_07560, GD606_18385.
- Formylmethanofuran => Formate. Formylmethanofuran + H2O <=> Formate + Methanofuran (R08060, EC 1.2.7.12). Catalysed by formylmethanofuran dehydrogenase subunit E: GD606_10620, GD606_11360.
- Acetyl-CoA => Pyruvate. 2 Reduced ferredoxin + Acetyl-CoA + CO2 + 2 H+ <=> 2 Oxidized ferredoxin + Pyruvate + CoA (R01196, EC 1.2.7.1). Catalysed by pyruvate ferredoxin oxidoreductase alpha subunit: porA (GD606_17915); pyruvate ferredoxin oxidoreductase beta subunit: GD606_17920; pyruvate ferredoxin oxidoreductase delta subunit: porD (GD606_17910); pyruvate ferredoxin oxidoreductase gamma subunit: GD606_06685.
- Pyruvate => Phosphoenolpyruvate. ATP + Pyruvate + H2O <=> AMP + Phosphoenolpyruvate + Orthophosphate (R00199, EC 2.7.9.2). Catalysed by pyruvate, water dikinase: ppsA (GD606_00350), GD606_03680, GD606_07790, GD606_07800, GD606_07805, GD606_09510, GD606_10550, GD606_10695.
- Coenzyme F420 => Reduced coenzyme F420. Coenzyme F420 + Hydrogen <=> Reduced coenzyme F420 (R03025, EC 1.12.98.1). Catalysed by coenzyme F420 hydrogenase subunit beta: GD606_11715; coenzyme F420 hydrogenase subunit delta: GD606_02935.

[Other genes on the map]
- GD606_05130: hypothetical protein [K16255]
